FMN biosynthesis in Marivivens niveibacter

Class: Cofactor biosynthesis. Proteins placed by automatic annotation (unreviewed entries).

Sub-pathway: FMN from riboflavin (ATP route)
Step 1 of 1: riboflavin kinase (EC 2.7.1.26); FAD synthase (EC 2.7.7.2). Genes: BVC71_10685 (A0A251WXQ9)
  riboflavin + ATP = FMN + ADP + H(+) [RHEA:14357]
  FMN + ATP + H(+) = FAD + diphosphate [RHEA:17237]
